Organism: Roseibium suaedae. Proteins placed by automatic annotation (unreviewed entries).

Sub-pathway: sirohydrochlorin from precorrin-2
Step 1 of 1: precorrin-2 dehydrogenase (EC 1.3.1.76). Genes: SAMN05444272_0513 (A0A1M7ADQ4), SAMN05444272_4580 (A0A1M7PR34)
  precorrin-2 + NAD(+) = sirohydrochlorin + NADH + 2 H(+) [RHEA:15613]

Not placed at a step:
Other members. Genes: SAMN05444272_0317 (A0A1M6ZR17)

Pathway: siroheme biosynthesis (porphyrin-containing compound metabolism) in Roseibium suaedae.
